Murein Recycling in Bergeyella zoohelcum ATCC 43767
Subsystem of EMBL GEMs Bergeyella zoohelcum ATCC 43767, a genome-scale metabolic model of Bergeyella zoohelcum ATCC 43767. It holds 11 reactions and 9 genes.
The model file names no subsystems; reactions are grouped by the subsystem or pathway that their identifiers have in BiGG, VMH, KEGG or MetaCyc, so a group may be only a fragment of its pathway.

reaction | equation | compartment | EC | gene rule | PMID
ALAALAD_1: D alanine D alanine dipeptidase | D-Alanyl-D-alanine + H2O → 2 D-Alanine | periplasm | 3.4.13.22 | - | -
LALGP: L-alanyl-gamma-L-glutamate peptidase | L-alanine-L-glutamate + H2O → L-Alanine + L-Glutamate | cytosol | 3.4.13.18 | WP_002664267.1 | -
MDDEP3pp: Murein D,D-endopeptidase (murein5px4p) (periplasm) | H2O + Two disacharide linked murein units, pentapeptide crosslinked tetrapeptide (A2pm->D-ala) (middle of chain) → Two linked disacharide pentapeptide and tetrapeptide murein units (uncrosslinked, middle of chain) | periplasm | - | WP_002663227.1 or WP_002663267.1 | -
MDDEP4pp: Murein D,D-endopeptidase (murein4px4px4p) (periplasm) | H2O + Three disacharide linked murein units (tetrapeptide crosslinked tetrapeptide (A2pm->D-ala) & tetrapeptide corsslinked tetrapeptide (A2pm->D-ala)) (middle of chain) → Three disacharide linked murein units (tetrapeptide crosslinked tetrapeptide (A2pm->D-ala), one uncrosslinked tetrapaptide) (middle of chain) | periplasm | - | WP_002663227.1 or WP_002663267.1 | -
MLTGY4pp: Murein lytic transglycosylase (murein4px4p4p) (periplasm) | Three disacharide linked murein units (tetrapeptide crosslinked tetrapeptide (A2pm->D-ala), one uncrosslinked tetrapaptide) (middle of chain) → N-Acetyl-D-glucosamine(anhydrous)N-Acetylmuramyl-tetrapeptide + Two disacharide linked murein units, tetrapeptide corsslinked tetrapeptide (A2pm->D-ala) (middle of chain) | periplasm | - | - | -
AGM4PApp: N-Acetyl-D-glucosamine(anhydrous)N-Acetylmuramyl-tetrapeptide amidase (periplasm) | N-Acetyl-D-glucosamine(anhydrous)N-Acetylmuramyl-tetrapeptide + H2O → L-alanine-D-glutamate-meso-2,6-diaminoheptanedioate-D-alanine + N-Acetyl-D-glucosamine(anhydrous)N-Acetylmuramic acid | periplasm | - | WP_002664501.1 | -
MDDEP1pp: Murein D,D-endopeptidase (murein4px4p) (periplasm) | H2O + Two disacharide linked murein units, tetrapeptide corsslinked tetrapeptide (A2pm->D-ala) (middle of chain) → Two linked disacharide tetrapeptide murein units (uncrosslinked, middle of chain) | periplasm | - | WP_002663227.1 or WP_002663267.1 | -
MLTGY1pp: Murein lytic transglycosylase (murein4p4p) (periplasm) | Two linked disacharide tetrapeptide murein units (uncrosslinked, middle of chain) → 2 N-Acetyl-D-glucosamine(anhydrous)N-Acetylmuramyl-tetrapeptide | periplasm | - | - | -
MLDEP2pp: Murein L,D-endopeptidase (murein5px3p) (periplasm) | H2O + Two disacharide linked murein units, pentapeptide corsslinked tripeptide (A2pm->A2pm) (middle of chain) → Two linked disacharide pentapeptide and tripeptide murein units (uncrosslinked, middle of chain) | periplasm | - | WP_002661884.1 or WP_002662077.1 or WP_002663181.1 or WP_002664280.1 or WP_002664381.1 | -
MLTGY2pp: Murein lytic transglycosylase (murein4p3p) (periplasm) | Two linked disacharide tetrapeptide and tripeptide murein units (uncrosslinked, middle of chain) → N-Acetyl-D-glucosamine(anhydrous)N-Acetylmuramyl-tripeptide + N-Acetyl-D-glucosamine(anhydrous)N-Acetylmuramyl-tetrapeptide | periplasm | - | - | -
AGM3PApp: N-Acetyl-D-glucosamine(anhydrous)N-Acetylmuramyl-tripeptide amidase (periplasm) | N-Acetyl-D-glucosamine(anhydrous)N-Acetylmuramyl-tripeptide + H2O → L-alanine-D-glutamate-meso-2,6-diaminoheptanedioate + N-Acetyl-D-glucosamine(anhydrous)N-Acetylmuramic acid | periplasm | - | WP_002664501.1 | -

Genes: WP_002664501.1, WP_002664267.1, WP_002663227.1, WP_002663267.1, WP_002661884.1, WP_002662077.1, WP_002663181.1, WP_002664280.1, WP_002664381.1